Pathway: Fatty acid degradation - Paenibacillus mucilaginosus KNP414
KEGG pathway pms00071
Organism: Paenibacillus mucilaginosus KNP414 (Prokaryotes > Bacteria > Bacilli > Paenibacillus)
Genes are placed on KEGG's reference pathway by orthology. The organism may not use every step.
Class: Metabolism > Lipid metabolism

[Reactions]
* (S)-3-Hydroxyhexadecanoyl-CoA <=> 3-Oxopalmitoyl-CoA. (S)-3-Hydroxyhexadecanoyl-CoA + NAD+ <=> 3-Oxopalmitoyl-CoA + NADH + H+ (R04737, EC 1.1.1.35). Catalysed by 3-hydroxyacyl-CoA dehydrogenase: fadN (KNP414_06057).
* 3-Oxopalmitoyl-CoA <=> Tetradecanoyl-CoA + Acetyl-CoA. Tetradecanoyl-CoA + Acetyl-CoA <=> CoA + 3-Oxopalmitoyl-CoA (R03991, EC 2.3.1.16). Catalysed by acetyl-CoA acyltransferase: fadA (KNP414_06056).
* (S)-3-Hydroxytetradecanoyl-CoA <=> 3-Oxotetradecanoyl-CoA. (S)-3-Hydroxytetradecanoyl-CoA + NAD+ <=> 3-Oxotetradecanoyl-CoA + NADH (R04739, EC 1.1.1.35). Catalysed by 3-hydroxyacyl-CoA dehydrogenase: fadN.
* 3-Oxotetradecanoyl-CoA <=> Lauroyl-CoA + Acetyl-CoA. Lauroyl-CoA + Acetyl-CoA <=> CoA + 3-Oxotetradecanoyl-CoA (R03858, EC 2.3.1.16). Catalysed by acetyl-CoA acyltransferase: fadA.
* (S)-3-Hydroxydodecanoyl-CoA <=> 3-Oxododecanoyl-CoA. (S)-3-Hydroxydodecanoyl-CoA + NAD+ <=> 3-Oxododecanoyl-CoA + NADH + H+ (R04741, EC 1.1.1.35). Catalysed by 3-hydroxyacyl-CoA dehydrogenase: fadN.
* 3-Oxododecanoyl-CoA <=> Decanoyl-CoA + Acetyl-CoA. Decanoyl-CoA + Acetyl-CoA <=> CoA + 3-Oxododecanoyl-CoA (R04742, EC 2.3.1.16). Catalysed by acetyl-CoA acyltransferase: fadA.
* (S)-Hydroxydecanoyl-CoA <=> 3-Oxodecanoyl-CoA. (S)-Hydroxydecanoyl-CoA + NAD+ <=> 3-Oxodecanoyl-CoA + NADH + H+ (R04743, EC 1.1.1.35). Catalysed by 3-hydroxyacyl-CoA dehydrogenase: fadN.
* 3-Oxodecanoyl-CoA <=> Octanoyl-CoA + Acetyl-CoA. Octanoyl-CoA + Acetyl-CoA <=> CoA + 3-Oxodecanoyl-CoA (R03778, EC 2.3.1.16). Catalysed by acetyl-CoA acyltransferase: fadA.
* (S)-3-Hydroxyoctanoyl-CoA <=> 3-Oxooctanoyl-CoA. (S)-3-Hydroxyoctanoyl-CoA + NAD+ <=> 3-Oxooctanoyl-CoA + NADH + H+ (R04745, EC 1.1.1.35). Catalysed by 3-hydroxyacyl-CoA dehydrogenase: fadN.
* 3-Oxooctanoyl-CoA <=> Hexanoyl-CoA + Acetyl-CoA. Hexanoyl-CoA + Acetyl-CoA <=> CoA + 3-Oxooctanoyl-CoA (R04747, EC 2.3.1.16). Catalysed by acetyl-CoA acyltransferase: fadA.
* (S)-Hydroxyhexanoyl-CoA <=> 3-Oxohexanoyl-CoA. (S)-Hydroxyhexanoyl-CoA + NAD+ <=> 3-Oxohexanoyl-CoA + NADH + H+ (R04748, EC 1.1.1.35). Catalysed by 3-hydroxyacyl-CoA dehydrogenase: fadN.
* 3-Oxohexanoyl-CoA <=> Butanoyl-CoA + Acetyl-CoA. Acetyl-CoA + Butanoyl-CoA <=> CoA + 3-Oxohexanoyl-CoA (R01177, EC 2.3.1.16, 2.3.1.9). Catalysed by acetyl-CoA C-acetyltransferase: atoB (KNP414_02583); acetyl-CoA acyltransferase: fadA.
* (S)-3-Hydroxybutanoyl-CoA <=> Acetoacetyl-CoA. (S)-3-Hydroxybutanoyl-CoA + NAD+ <=> Acetoacetyl-CoA + NADH + H+ (R01975, EC 1.1.1.35). Catalysed by 3-hydroxyacyl-CoA dehydrogenase: fadN.
* Acetoacetyl-CoA <=> Acetyl-CoA. 2 Acetyl-CoA <=> CoA + Acetoacetyl-CoA (R00238, EC 2.3.1.16, 2.3.1.9). Catalysed by acetyl-CoA C-acetyltransferase: atoB; acetyl-CoA acyltransferase: fadA.
* Hexadecanoic acid <=> Palmitoyl-CoA. ATP + Hexadecanoic acid + CoA <=> AMP + Palmitoyl-CoA + Diphosphate (R01280, EC 6.2.1.3). Catalysed by long-chain-fatty-acid---CoA ligase: lcfA (KNP414_06054), KNP414_06333.
* Acyl-carrier protein + Long-chain fatty acid <=> Long-chain acyl-[acyl-carrier protein]. ATP + Long-chain fatty acid + Acyl-carrier protein <=> AMP + Diphosphate + Long-chain acyl-[acyl-carrier protein] (R01406, EC 6.2.1.20). Catalysed by acyl-[acyl-carrier-protein]-phospholipid O-acyltransferase / long-chain-fatty-acid--[acyl-carrier-protein] ligase: KNP414_00510.
* Primary alcohol <=> Aldehyde. Primary alcohol + NAD+ <=> Aldehyde + NADH + H+ (R00623, EC 1.1.1.1). Catalysed by S-(hydroxymethyl)glutathione dehydrogenase / alcohol dehydrogenase: adhB (KNP414_00819), adhB3 (KNP414_05608), adhB2 (KNP414_05429); acetaldehyde dehydrogenase / alcohol dehydrogenase: adh2 (KNP414_01428).
* Aldehyde <=> Fatty acid. Aldehyde + NAD+ + H2O <=> Fatty acid + NADH + H+ (R00631, EC 1.2.1.3). Catalysed by aldehyde dehydrogenase (NAD+): dhaS (KNP414_02599), ywdH (KNP414_03414).
* Fatty acid => alpha-Hydroxy fatty acid. [Reduced NADPH---hemoprotein reductase] + Fatty acid + Oxygen <=> alpha-Hydroxy fatty acid + [Oxidized NADPH---hemoprotein reductase] + H2O (R04121, EC 1.14.14.1). Catalysed by cytochrome P450 / NADPH-cytochrome P450 reductase: cypD (KNP414_03453).

[Compounds on the reference map, across all species]
CoA; Acetyl-CoA; Aldehyde; Butanoyl-CoA; Palmitoyl-CoA; Fatty acid; Acyl-[acyl-carrier protein]; Primary alcohol; Acyl-carrier protein; Hexadecanoic acid; Acetoacetyl-CoA; Reduced rubredoxin; Oxidized rubredoxin; Glutarate; Hexadecanal; Glutaryl-CoA; Long-chain fatty acid; 1-Hexadecanol; Crotonoyl-CoA; (S)-3-Hydroxybutanoyl-CoA; Alkane; Lauroyl-CoA; Octanoyl-CoA; Tetradecanoyl-CoA; L-Palmitoylcarnitine; 2-trans-Dodecenoyl-CoA; omega-Hydroxy fatty acid; (R)-3-Hydroxybutanoyl-CoA; alpha-Hydroxy fatty acid; (S)-3-Hydroxyhexadecanoyl-CoA; 3-Oxopalmitoyl-CoA; (S)-3-Hydroxytetradecanoyl-CoA; 3-Oxotetradecanoyl-CoA; (S)-3-Hydroxydodecanoyl-CoA; 3-Oxododecanoyl-CoA; (S)-Hydroxydecanoyl-CoA; 3-Oxodecanoyl-CoA; (S)-3-Hydroxyoctanoyl-CoA; 3-Oxooctanoyl-CoA; (S)-Hydroxyhexanoyl-CoA; 3-Oxohexanoyl-CoA; Hexanoyl-CoA; trans-Hex-2-enoyl-CoA; trans-Hexadec-2-enoyl-CoA; trans-Tetradec-2-enoyl-CoA; Decanoyl-CoA; trans-Dec-2-enoyl-CoA; trans-Oct-2-enoyl-CoA; trans,cis-Lauro-2,6-dienoyl-CoA; cis,cis-3,6-Dodecadienoyl-CoA

[Modules complete in this genome]
* beta-Oxidation, acyl-CoA synthesis (M00086)
